# Ribosome biogenesis in eukaryotes - Pseudophryne corroboree (corroboree frog) (part 1 of 2)
KEGG pathway pcob03008
Organism: Pseudophryne corroboree (corroboree frog) (Eukaryotes > Animals > Amphibians > Anura)
The steps and any description are KEGG's general ones. This genome's genes are matched to them by orthology.
Class: Genetic Information Processing > Translation

[Genes]
  134900034: large subunit 28S/25S ribosomal RNA [K01982]
  134900035: large subunit 28S/25S ribosomal RNA [K01982]
  134900036: large subunit 28S/25S ribosomal RNA [K01982]
  134900037: large subunit 28S/25S ribosomal RNA [K01982]
  134900038: large subunit 28S/25S ribosomal RNA [K01982]
  134900039: large subunit 28S/25S ribosomal RNA [K01982]
  134900041: large subunit 28S/25S ribosomal RNA [K01982]
  134900042: large subunit 28S/25S ribosomal RNA [K01982]
  134900043: large subunit 28S/25S ribosomal RNA [K01982]
  134900044: large subunit 28S/25S ribosomal RNA [K01982]
  134900045: large subunit 28S/25S ribosomal RNA [K01982]
  134900046: large subunit 28S/25S ribosomal RNA [K01982]
  134900047: large subunit 28S/25S ribosomal RNA [K01982]
  134900048: large subunit 28S/25S ribosomal RNA [K01982]
  134900049: large subunit 28S/25S ribosomal RNA [K01982]
  134900050: large subunit 28S/25S ribosomal RNA [K01982]
  134900052: large subunit 28S/25S ribosomal RNA [K01982]
  134913660: large subunit 28S/25S ribosomal RNA [K01982]
  134913661: large subunit 28S/25S ribosomal RNA [K01982]
  134913662: large subunit 28S/25S ribosomal RNA [K01982]
  134913664: large subunit 28S/25S ribosomal RNA [K01982]
  134913665: large subunit 28S/25S ribosomal RNA [K01982]
  134913666: large subunit 28S/25S ribosomal RNA [K01982]
  134913667: large subunit 28S/25S ribosomal RNA [K01982]
  134913668: large subunit 28S/25S ribosomal RNA [K01982]
  134913670: large subunit 28S/25S ribosomal RNA [K01982]
  134913671: large subunit 28S/25S ribosomal RNA [K01982]
  134913672: large subunit 28S/25S ribosomal RNA [K01982]
  134913673: large subunit 28S/25S ribosomal RNA [K01982]
  134913675: large subunit 28S/25S ribosomal RNA [K01982]
  134931388: large subunit 28S/25S ribosomal RNA [K01982]
  134931389: large subunit 28S/25S ribosomal RNA [K01982]
  134931390: large subunit 28S/25S ribosomal RNA [K01982]
  134931391: large subunit 28S/25S ribosomal RNA [K01982]
  134931392: large subunit 28S/25S ribosomal RNA [K01982]
  134931393: large subunit 28S/25S ribosomal RNA [K01982]
  134931394: large subunit 28S/25S ribosomal RNA [K01982]
  134931396: large subunit 28S/25S ribosomal RNA [K01982]
  134931397: large subunit 28S/25S ribosomal RNA [K01982]
  134931398: large subunit 28S/25S ribosomal RNA [K01982]
  134931399: large subunit 28S/25S ribosomal RNA [K01982]
  134932969: large subunit 28S/25S ribosomal RNA [K01982]
  134932973: large subunit 28S/25S ribosomal RNA [K01982]
  134932977: large subunit 28S/25S ribosomal RNA [K01982]
  134932984: large subunit 28S/25S ribosomal RNA [K01982]
  134932987: large subunit 28S/25S ribosomal RNA [K01982]
  134932994: large subunit 28S/25S ribosomal RNA [K01982]
  134933000: large subunit 28S/25S ribosomal RNA [K01982]
  134933006: large subunit 28S/25S ribosomal RNA [K01982]
  134933008: large subunit 28S/25S ribosomal RNA [K01982]
  134933011: large subunit 28S/25S ribosomal RNA [K01982]
  134933014: large subunit 28S/25S ribosomal RNA [K01982]
  134933019: large subunit 28S/25S ribosomal RNA [K01982]
  134933024: large subunit 28S/25S ribosomal RNA [K01982]
  134933034: large subunit 28S/25S ribosomal RNA [K01982]
  134933037: large subunit 28S/25S ribosomal RNA [K01982]
  134933044: large subunit 28S/25S ribosomal RNA [K01982]
  134933049: large subunit 28S/25S ribosomal RNA [K01982]
  134933056: large subunit 28S/25S ribosomal RNA [K01982]
  134933060: large subunit 28S/25S ribosomal RNA [K01982]
  134933067: large subunit 28S/25S ribosomal RNA [K01982]
  134933071: large subunit 28S/25S ribosomal RNA [K01982]
  134938942: large subunit 28S/25S ribosomal RNA [K01982]
  134938944: large subunit 28S/25S ribosomal RNA [K01982]
  134938945: large subunit 28S/25S ribosomal RNA [K01982]
  134938946: large subunit 28S/25S ribosomal RNA [K01982]
  134938948: large subunit 28S/25S ribosomal RNA [K01982]
  134938949: large subunit 28S/25S ribosomal RNA [K01982]
  134938951: large subunit 28S/25S ribosomal RNA [K01982]
  134938954: large subunit 28S/25S ribosomal RNA [K01982]
  134938955: large subunit 28S/25S ribosomal RNA [K01982]
  134946990: large subunit 28S/25S ribosomal RNA [K01982]
  134946991: large subunit 28S/25S ribosomal RNA [K01982]
  134946992: large subunit 28S/25S ribosomal RNA [K01982]
  134953884: large subunit 28S/25S ribosomal RNA [K01982]
  134953885: large subunit 28S/25S ribosomal RNA [K01982]
  134953886: large subunit 28S/25S ribosomal RNA [K01982]
  134953889: large subunit 28S/25S ribosomal RNA [K01982]
  134953890: large subunit 28S/25S ribosomal RNA [K01982]
  134959623: large subunit 28S/25S ribosomal RNA [K01982]
  134959624: large subunit 28S/25S ribosomal RNA [K01982]
  134959625: large subunit 28S/25S ribosomal RNA [K01982]
  134959627: large subunit 28S/25S ribosomal RNA [K01982]
  134959628: large subunit 28S/25S ribosomal RNA [K01982]
  134959629: large subunit 28S/25S ribosomal RNA [K01982]
  134959630: large subunit 28S/25S ribosomal RNA [K01982]
  134968020: large subunit 28S/25S ribosomal RNA [K01982]
  134968022: large subunit 28S/25S ribosomal RNA [K01982]
  134968023: large subunit 28S/25S ribosomal RNA [K01982]
  134968024: large subunit 28S/25S ribosomal RNA [K01982]
  134968025: large subunit 28S/25S ribosomal RNA [K01982]
  134968026: large subunit 28S/25S ribosomal RNA [K01982]
  134968027: large subunit 28S/25S ribosomal RNA [K01982]
  134968028: large subunit 28S/25S ribosomal RNA [K01982]
  134968029: large subunit 28S/25S ribosomal RNA [K01982]
  134968031: large subunit 28S/25S ribosomal RNA [K01982]
  134971138: large subunit 28S/25S ribosomal RNA [K01982]
  134971139: large subunit 28S/25S ribosomal RNA [K01982]
  134971140: large subunit 28S/25S ribosomal RNA [K01982]
  134971141: large subunit 28S/25S ribosomal RNA [K01982]
  134971142: large subunit 28S/25S ribosomal RNA [K01982]
  134971144: large subunit 28S/25S ribosomal RNA [K01982]
  134982030: large subunit 28S/25S ribosomal RNA [K01982]
  134988289: large subunit 28S/25S ribosomal RNA [K01982]
  134988290: large subunit 28S/25S ribosomal RNA [K01982]
  134988291: large subunit 28S/25S ribosomal RNA [K01982]
  134988292: large subunit 28S/25S ribosomal RNA [K01982]
  134988293: large subunit 28S/25S ribosomal RNA [K01982]
  134988295: large subunit 28S/25S ribosomal RNA [K01982]
  134988296: large subunit 28S/25S ribosomal RNA [K01982]
  134988297: large subunit 28S/25S ribosomal RNA [K01982]
  134988298: large subunit 28S/25S ribosomal RNA [K01982]
  134988300: large subunit 28S/25S ribosomal RNA [K01982]
  134988301: large subunit 28S/25S ribosomal RNA [K01982]
  134988302: large subunit 28S/25S ribosomal RNA [K01982]
  134994568: large subunit 28S/25S ribosomal RNA [K01982]
  134994569: large subunit 28S/25S ribosomal RNA [K01982]
  134994571: large subunit 28S/25S ribosomal RNA [K01982]
  134994572: large subunit 28S/25S ribosomal RNA [K01982]
  134994573: large subunit 28S/25S ribosomal RNA [K01982]
  134994574: large subunit 28S/25S ribosomal RNA [K01982]
  134994575: large subunit 28S/25S ribosomal RNA [K01982]
  134994576: large subunit 28S/25S ribosomal RNA [K01982]
  134994577: large subunit 28S/25S ribosomal RNA [K01982]
  134994578: large subunit 28S/25S ribosomal RNA [K01982]
  134994580: large subunit 28S/25S ribosomal RNA [K01982]
  134995004: large subunit 28S/25S ribosomal RNA [K01982]
  134995005: large subunit 28S/25S ribosomal RNA [K01982]
  134996730: large subunit 28S/25S ribosomal RNA [K01982]
  134996731: large subunit 28S/25S ribosomal RNA [K01982]
  134996732: large subunit 28S/25S ribosomal RNA [K01982]
  134996733: large subunit 28S/25S ribosomal RNA [K01982]
  134996734: large subunit 28S/25S ribosomal RNA [K01982]
  134996736: large subunit 28S/25S ribosomal RNA [K01982]
  134996738: large subunit 28S/25S ribosomal RNA [K01982]
  134996739: large subunit 28S/25S ribosomal RNA [K01982]
  134996740: large subunit 28S/25S ribosomal RNA [K01982]
  134996741: large subunit 28S/25S ribosomal RNA [K01982]
  134996797: large subunit 28S/25S ribosomal RNA [K01982]
  134996798: large subunit 28S/25S ribosomal RNA [K01982]
  134996799: large subunit 28S/25S ribosomal RNA [K01982]
  134996800: large subunit 28S/25S ribosomal RNA [K01982]
  134996801: large subunit 28S/25S ribosomal RNA [K01982]
  134996803: large subunit 28S/25S ribosomal RNA [K01982]
  134996804: large subunit 28S/25S ribosomal RNA [K01982]
  134996805: large subunit 28S/25S ribosomal RNA [K01982]
  134996806: large subunit 28S/25S ribosomal RNA [K01982]
  134996807: large subunit 28S/25S ribosomal RNA [K01982]
  134996808: large subunit 28S/25S ribosomal RNA [K01982]
  135000184: large subunit 28S/25S ribosomal RNA [K01982]
  135000185: large subunit 28S/25S ribosomal RNA [K01982]
  135000186: large subunit 28S/25S ribosomal RNA [K01982]
  135000187: large subunit 28S/25S ribosomal RNA [K01982]
  135000188: large subunit 28S/25S ribosomal RNA [K01982]
  135000189: large subunit 28S/25S ribosomal RNA [K01982]
  135000191: large subunit 28S/25S ribosomal RNA [K01982]
  135000192: large subunit 28S/25S ribosomal RNA [K01982]
  135000193: large subunit 28S/25S ribosomal RNA [K01982]
  135000194: large subunit 28S/25S ribosomal RNA [K01982]
  135002409: large subunit 28S/25S ribosomal RNA [K01982]
  135002992: large subunit 28S/25S ribosomal RNA [K01982]
  135002994: large subunit 28S/25S ribosomal RNA [K01982]
  135002995: large subunit 28S/25S ribosomal RNA [K01982]
  135002996: large subunit 28S/25S ribosomal RNA [K01982]
  135002997: large subunit 28S/25S ribosomal RNA [K01982]
  135002998: large subunit 28S/25S ribosomal RNA [K01982]
  135002999: large subunit 28S/25S ribosomal RNA [K01982]
  135003199: large subunit 28S/25S ribosomal RNA [K01982]
  135003201: large subunit 28S/25S ribosomal RNA [K01982]
  135003202: large subunit 28S/25S ribosomal RNA [K01982]
  135003203: large subunit 28S/25S ribosomal RNA [K01982]
  135003204: large subunit 28S/25S ribosomal RNA [K01982]
  135003205: large subunit 28S/25S ribosomal RNA [K01982]
  135003220: large subunit 28S/25S ribosomal RNA [K01982]
  135003222: large subunit 28S/25S ribosomal RNA [K01982]
  135003223: large subunit 28S/25S ribosomal RNA [K01982]
  135003224: large subunit 28S/25S ribosomal RNA [K01982]
  135003225: large subunit 28S/25S ribosomal RNA [K01982]
  135003226: large subunit 28S/25S ribosomal RNA [K01982]
  135005216: large subunit 28S/25S ribosomal RNA [K01982]
  135005217: large subunit 28S/25S ribosomal RNA [K01982]
  135005218: large subunit 28S/25S ribosomal RNA [K01982]
  135005220: large subunit 28S/25S ribosomal RNA [K01982]
  135005221: large subunit 28S/25S ribosomal RNA [K01982]
  135005222: large subunit 28S/25S ribosomal RNA [K01982]
  135006652: large subunit 28S/25S ribosomal RNA [K01982]
  135006653: large subunit 28S/25S ribosomal RNA [K01982]
  135006654: large subunit 28S/25S ribosomal RNA [K01982]
  135006655: large subunit 28S/25S ribosomal RNA [K01982]
  135006657: large subunit 28S/25S ribosomal RNA [K01982]
  135006667: large subunit 28S/25S ribosomal RNA [K01982]
  135006669: large subunit 28S/25S ribosomal RNA [K01982]
  135006670: large subunit 28S/25S ribosomal RNA [K01982]
  135006671: large subunit 28S/25S ribosomal RNA [K01982]
  135006673: large subunit 28S/25S ribosomal RNA [K01982]
  135006722: large subunit 28S/25S ribosomal RNA [K01982]
  135006723: large subunit 28S/25S ribosomal RNA [K01982]
  135006724: large subunit 28S/25S ribosomal RNA [K01982]
  135006725: large subunit 28S/25S ribosomal RNA [K01982]
  135006726: large subunit 28S/25S ribosomal RNA [K01982]
  135007624: large subunit 28S/25S ribosomal RNA [K01982]
  135007625: large subunit 28S/25S ribosomal RNA [K01982]
  135007626: large subunit 28S/25S ribosomal RNA [K01982]
  135007627: large subunit 28S/25S ribosomal RNA [K01982]
  135007628: large subunit 28S/25S ribosomal RNA [K01982]
  135008996: large subunit 28S/25S ribosomal RNA [K01982]
  135008997: large subunit 28S/25S ribosomal RNA [K01982]
  135008998: large subunit 28S/25S ribosomal RNA [K01982]
  135008999: large subunit 28S/25S ribosomal RNA [K01982]
  135009000: large subunit 28S/25S ribosomal RNA [K01982]
  135010003: large subunit 28S/25S ribosomal RNA [K01982]
  135010004: large subunit 28S/25S ribosomal RNA [K01982]
  135010006: large subunit 28S/25S ribosomal RNA [K01982]
  135010007: large subunit 28S/25S ribosomal RNA [K01982]
  135010008: large subunit 28S/25S ribosomal RNA [K01982]
  135010009: large subunit 28S/25S ribosomal RNA [K01982]
  135010010: large subunit 28S/25S ribosomal RNA [K01982]
  135010011: large subunit 28S/25S ribosomal RNA [K01982]
  135010012: large subunit 28S/25S ribosomal RNA [K01982]
  135010013: large subunit 28S/25S ribosomal RNA [K01982]
  135010014: large subunit 28S/25S ribosomal RNA [K01982]
  135010015: large subunit 28S/25S ribosomal RNA [K01982]
  135010017: large subunit 28S/25S ribosomal RNA [K01982]
  135010018: large subunit 28S/25S ribosomal RNA [K01982]
  135010019: large subunit 28S/25S ribosomal RNA [K01982]
  135010021: large subunit 28S/25S ribosomal RNA [K01982]
  135010022: large subunit 28S/25S ribosomal RNA [K01982]
  135010023: large subunit 28S/25S ribosomal RNA [K01982]
  135010024: large subunit 28S/25S ribosomal RNA [K01982]
  135010025: large subunit 28S/25S ribosomal RNA [K01982]
  135010026: large subunit 28S/25S ribosomal RNA [K01982]
  135010027: large subunit 28S/25S ribosomal RNA [K01982]
  135010029: large subunit 28S/25S ribosomal RNA [K01982]
  135010030: large subunit 28S/25S ribosomal RNA [K01982]
  135010031: large subunit 28S/25S ribosomal RNA [K01982]
  135010032: large subunit 28S/25S ribosomal RNA [K01982]
  135010033: large subunit 28S/25S ribosomal RNA [K01982]
  135010034: large subunit 28S/25S ribosomal RNA [K01982]
  135010035: large subunit 28S/25S ribosomal RNA [K01982]
  135010037: large subunit 28S/25S ribosomal RNA [K01982]
  135010038: large subunit 28S/25S ribosomal RNA [K01982]
  135010039: large subunit 28S/25S ribosomal RNA [K01982]
  135010041: large subunit 28S/25S ribosomal RNA [K01982]
  135010042: large subunit 28S/25S ribosomal RNA [K01982]
  135010043: large subunit 28S/25S ribosomal RNA [K01982]
  135010044: large subunit 28S/25S ribosomal RNA [K01982]
  135010045: large subunit 28S/25S ribosomal RNA [K01982]
  135010046: large subunit 28S/25S ribosomal RNA [K01982]
  135010047: large subunit 28S/25S ribosomal RNA [K01982]
  135010048: large subunit 28S/25S ribosomal RNA [K01982]
  135010049: large subunit 28S/25S ribosomal RNA [K01982]
  135010050: large subunit 28S/25S ribosomal RNA [K01982]
  135010053: large subunit 28S/25S ribosomal RNA [K01982]
  135010054: large subunit 28S/25S ribosomal RNA [K01982]
  135010055: large subunit 28S/25S ribosomal RNA [K01982]
  135010056: large subunit 28S/25S ribosomal RNA [K01982]
  135010057: large subunit 28S/25S ribosomal RNA [K01982]
  135010059: large subunit 28S/25S ribosomal RNA [K01982]
  135010313: large subunit 28S/25S ribosomal RNA [K01982]
  135010314: large subunit 28S/25S ribosomal RNA [K01982]
  135010315: large subunit 28S/25S ribosomal RNA [K01982]
  135010316: large subunit 28S/25S ribosomal RNA [K01982]
  135011273: large subunit 28S/25S ribosomal RNA [K01982]
  135011274: large subunit 28S/25S ribosomal RNA [K01982]
  135011275: large subunit 28S/25S ribosomal RNA [K01982]
  135011276: large subunit 28S/25S ribosomal RNA [K01982]
  135011516: large subunit 28S/25S ribosomal RNA [K01982]
  135011517: large subunit 28S/25S ribosomal RNA [K01982]
  135011527: large subunit 28S/25S ribosomal RNA [K01982]
  135011528: large subunit 28S/25S ribosomal RNA [K01982]
  135011529: large subunit 28S/25S ribosomal RNA [K01982]
  135011531: large subunit 28S/25S ribosomal RNA [K01982]
  135011543: large subunit 28S/25S ribosomal RNA [K01982]
  135011544: large subunit 28S/25S ribosomal RNA [K01982]
  135011545: large subunit 28S/25S ribosomal RNA [K01982]
  135011546: large subunit 28S/25S ribosomal RNA [K01982]
  135012564: large subunit 28S/25S ribosomal RNA [K01982]
  135012565: large subunit 28S/25S ribosomal RNA [K01982]
  135012566: large subunit 28S/25S ribosomal RNA [K01982]
  135012567: large subunit 28S/25S ribosomal RNA [K01982]
  135012737: large subunit 28S/25S ribosomal RNA [K01982]
  135012738: large subunit 28S/25S ribosomal RNA [K01982]
  135012739: large subunit 28S/25S ribosomal RNA [K01982]
  135013136: large subunit 28S/25S ribosomal RNA [K01982]
  135013137: large subunit 28S/25S ribosomal RNA [K01982]
  135013138: large subunit 28S/25S ribosomal RNA [K01982]
  135013140: large subunit 28S/25S ribosomal RNA [K01982]
  135013712: large subunit 28S/25S ribosomal RNA [K01982]
  135013713: large subunit 28S/25S ribosomal RNA [K01982]
  135013714: large subunit 28S/25S ribosomal RNA [K01982]
  135014213: large subunit 28S/25S ribosomal RNA [K01982]
  135014214: large subunit 28S/25S ribosomal RNA [K01982]
  135014215: large subunit 28S/25S ribosomal RNA [K01982]
  135014571: large subunit 28S/25S ribosomal RNA [K01982]
  135014572: large subunit 28S/25S ribosomal RNA [K01982]
  135014612: large subunit 28S/25S ribosomal RNA [K01982]
  135014613: large subunit 28S/25S ribosomal RNA [K01982]
  135014621: large subunit 28S/25S ribosomal RNA [K01982]
  135014622: large subunit 28S/25S ribosomal RNA [K01982]
  135014623: large subunit 28S/25S ribosomal RNA [K01982]
  135014652: large subunit 28S/25S ribosomal RNA [K01982]
  135014653: large subunit 28S/25S ribosomal RNA [K01982]
  135014654: large subunit 28S/25S ribosomal RNA [K01982]
  135015483: large subunit 28S/25S ribosomal RNA [K01982]
  135015489: large subunit 28S/25S ribosomal RNA [K01982]
  135016878: large subunit 28S/25S ribosomal RNA [K01982]
  135016879: large subunit 28S/25S ribosomal RNA [K01982]
  135016884: large subunit 28S/25S ribosomal RNA [K01982]
  135016889: large subunit 28S/25S ribosomal RNA [K01982]
  135017025: large subunit 28S/25S ribosomal RNA [K01982]
  135017030: large subunit 28S/25S ribosomal RNA [K01982]
  135017032: large subunit 28S/25S ribosomal RNA [K01982]
  135017033: large subunit 28S/25S ribosomal RNA [K01982]
  135017069: large subunit 28S/25S ribosomal RNA [K01982]
  135017070: large subunit 28S/25S ribosomal RNA [K01982]
  135017621: large subunit 28S/25S ribosomal RNA [K01982]
  135017644: large subunit 28S/25S ribosomal RNA [K01982]
  135017647: large subunit 28S/25S ribosomal RNA [K01982]
  135017649: large subunit 28S/25S ribosomal RNA [K01982]
  135017653: large subunit 28S/25S ribosomal RNA [K01982]
  135017655: large subunit 28S/25S ribosomal RNA [K01982]
  135017659: large subunit 28S/25S ribosomal RNA [K01982]
  135017663: large subunit 28S/25S ribosomal RNA [K01982]
  135018565: large subunit 28S/25S ribosomal RNA [K01982]
  135018570: large subunit 28S/25S ribosomal RNA [K01982]
  135018613: large subunit 28S/25S ribosomal RNA [K01982]
  135018616: large subunit 28S/25S ribosomal RNA [K01982]
  135019135: large subunit 28S/25S ribosomal RNA [K01982]
  135019137: large subunit 28S/25S ribosomal RNA [K01982]
  135022255: large subunit 28S/25S ribosomal RNA [K01982]
  135022256: large subunit 28S/25S ribosomal RNA [K01982]
  135022257: large subunit 28S/25S ribosomal RNA [K01982]
  135022258: large subunit 28S/25S ribosomal RNA [K01982]
  135022259: large subunit 28S/25S ribosomal RNA [K01982]
  135022260: large subunit 28S/25S ribosomal RNA [K01982]
  135022261: large subunit 28S/25S ribosomal RNA [K01982]
  135022262: large subunit 28S/25S ribosomal RNA [K01982]
  135022263: large subunit 28S/25S ribosomal RNA [K01982]
  135022265: large subunit 28S/25S ribosomal RNA [K01982]
  135022266: large subunit 28S/25S ribosomal RNA [K01982]
  135022267: large subunit 28S/25S ribosomal RNA [K01982]
  135022268: large subunit 28S/25S ribosomal RNA [K01982]
  135022269: large subunit 28S/25S ribosomal RNA [K01982]
  135022270: large subunit 28S/25S ribosomal RNA [K01982]
  135022271: large subunit 28S/25S ribosomal RNA [K01982]
  135022272: large subunit 28S/25S ribosomal RNA [K01982]
  135022274: large subunit 28S/25S ribosomal RNA [K01982]
  135022275: large subunit 28S/25S ribosomal RNA [K01982]
  135022277: large subunit 28S/25S ribosomal RNA [K01982]
  135022278: large subunit 28S/25S ribosomal RNA [K01982]
  135022280: large subunit 28S/25S ribosomal RNA [K01982]
  135022281: large subunit 28S/25S ribosomal RNA [K01982]
  135022282: large subunit 28S/25S ribosomal RNA [K01982]
  135022283: large subunit 28S/25S ribosomal RNA [K01982]
  135022284: large subunit 28S/25S ribosomal RNA [K01982]
  135022285: large subunit 28S/25S ribosomal RNA [K01982]
  135022286: large subunit 28S/25S ribosomal RNA [K01982]
  135022287: large subunit 28S/25S ribosomal RNA [K01982]
  135022289: large subunit 28S/25S ribosomal RNA [K01982]
  135022290: large subunit 28S/25S ribosomal RNA [K01982]
  135022291: large subunit 28S/25S ribosomal RNA [K01982]
  135022292: large subunit 28S/25S ribosomal RNA [K01982]
  135022293: large subunit 28S/25S ribosomal RNA [K01982]
  135022294: large subunit 28S/25S ribosomal RNA [K01982]
  135022296: large subunit 28S/25S ribosomal RNA [K01982]
  135022297: large subunit 28S/25S ribosomal RNA [K01982]
  135022298: large subunit 28S/25S ribosomal RNA [K01982]
  135022299: large subunit 28S/25S ribosomal RNA [K01982]
  135022301: large subunit 28S/25S ribosomal RNA [K01982]
  135022302: large subunit 28S/25S ribosomal RNA [K01982]
  135022303: large subunit 28S/25S ribosomal RNA [K01982]
  135022304: large subunit 28S/25S ribosomal RNA [K01982]
  135022305: large subunit 28S/25S ribosomal RNA [K01982]
  135022306: large subunit 28S/25S ribosomal RNA [K01982]
  135022307: large subunit 28S/25S ribosomal RNA [K01982]
  135054339: large subunit 28S/25S ribosomal RNA [K01982]
  135054340: large subunit 28S/25S ribosomal RNA [K01982]
  135054343: large subunit 28S/25S ribosomal RNA [K01982]
  135054344: large subunit 28S/25S ribosomal RNA [K01982]
  135054345: large subunit 28S/25S ribosomal RNA [K01982]
  135054346: large subunit 28S/25S ribosomal RNA [K01982]
  135054347: large subunit 28S/25S ribosomal RNA [K01982]
  135054348: large subunit 28S/25S ribosomal RNA [K01982]
  135054349: large subunit 28S/25S ribosomal RNA [K01982]
  135054350: large subunit 28S/25S ribosomal RNA [K01982]
  135054351: large subunit 28S/25S ribosomal RNA [K01982]
  135054352: large subunit 28S/25S ribosomal RNA [K01982]
  135054355: large subunit 28S/25S ribosomal RNA [K01982]
  135054356: large subunit 28S/25S ribosomal RNA [K01982]
  135054357: large subunit 28S/25S ribosomal RNA [K01982]
  135054358: large subunit 28S/25S ribosomal RNA [K01982]
  134983421: 5.8S ribosomal RNA [K01986]
  135002993: 5.8S ribosomal RNA [K01986]
  135005219: 5.8S ribosomal RNA [K01986]
  135010028: 5.8S ribosomal RNA [K01986]
  135012742: 5.8S ribosomal RNA [K01986]
  135013141: 5.8S ribosomal RNA [K01986]
  135052782: 5.8S ribosomal RNA [K01986]
  135052791: 5.8S ribosomal RNA [K01986]
  CSNK2B (134949485): casein kinase II subunit beta [K03115]
  DROSHA (134927891): ribonuclease III [K03685; EC 3.1.26.3]
  GTPBP4 (134927460): nucleolar GTP-binding protein [K06943]
  RIOK1 (134927957): RIO kinase 1 [K07178; EC 2.7.11.1]
  RIOK2 (135061490): RIO kinase 2 [K07179; EC 2.7.11.1]
  NMD3 (134909373): 60S ribosomal export protein NMD3 [K07562]
  XRN2 (134910314): 5'-3' exoribonuclease 2 [K12619; EC 3.1.13.-]
  SNU13 (134958087): U4/U6 small nuclear ribonucleoprotein SNU13 [K12845]
  NXT2 (134948977): NTF2-related export protein 1/2 [K14285]
  XPO1 (134910451): exportin-1 [K14290]
  134938233: small nucleolar RNA SNORD3 [K14483]
  135005129: small nucleolar RNA SNORD3 [K14483]
  135005130: small nucleolar RNA SNORD3 [K14483]
  135005131: small nucleolar RNA SNORD3 [K14483]
  135005132: small nucleolar RNA SNORD3 [K14483]
  135005133: small nucleolar RNA SNORD3 [K14483]
  135005134: small nucleolar RNA SNORD3 [K14483]
  135005135: small nucleolar RNA SNORD3 [K14483]
  135005136: small nucleolar RNA SNORD3 [K14483]
  135005137: small nucleolar RNA SNORD3 [K14483]
  135005138: small nucleolar RNA SNORD3 [K14483]
  135005139: small nucleolar RNA SNORD3 [K14483]
  135005140: small nucleolar RNA SNORD3 [K14483]
  135005141: small nucleolar RNA SNORD3 [K14483]
  135005142: small nucleolar RNA SNORD3 [K14483]
  135005143: small nucleolar RNA SNORD3 [K14483]
  135005144: small nucleolar RNA SNORD3 [K14483]
  135005145: small nucleolar RNA SNORD3 [K14483]
  135005146: small nucleolar RNA SNORD3 [K14483]
  135005147: small nucleolar RNA SNORD3 [K14483]
  135005151: small nucleolar RNA SNORD3 [K14483]
  135005153: small nucleolar RNA SNORD3 [K14483]
  135005154: small nucleolar RNA SNORD3 [K14483]
  135052893: small nucleolar RNA SNORD3 [K14483]
  135052894: small nucleolar RNA SNORD3 [K14483]
  135052895: small nucleolar RNA SNORD3 [K14483]
  135052897: small nucleolar RNA SNORD3 [K14483]
  135052898: small nucleolar RNA SNORD3 [K14483]
  135052899: small nucleolar RNA SNORD3 [K14483]
  135052900: small nucleolar RNA SNORD3 [K14483]
  135052901: small nucleolar RNA SNORD3 [K14483]
  135052903: small nucleolar RNA SNORD3 [K14483]
  135052904: small nucleolar RNA SNORD3 [K14483]
  135052905: small nucleolar RNA SNORD3 [K14483]
  135052906: small nucleolar RNA SNORD3 [K14483]
  135052907: small nucleolar RNA SNORD3 [K14483]
  135052910: small nucleolar RNA SNORD3 [K14483]
  135052911: small nucleolar RNA SNORD3 [K14483]
  135052912: small nucleolar RNA SNORD3 [K14483]
  135052913: small nucleolar RNA SNORD3 [K14483]
  135052914: small nucleolar RNA SNORD3 [K14483]
  135052915: small nucleolar RNA SNORD3 [K14483]
  135052916: small nucleolar RNA SNORD3 [K14483]
  135052917: small nucleolar RNA SNORD3 [K14483]
  135052918: small nucleolar RNA SNORD3 [K14483]
  135052919: small nucleolar RNA SNORD3 [K14483]
  135052921: small nucleolar RNA SNORD3 [K14483]
  135052922: small nucleolar RNA SNORD3 [K14483]
  135052923: small nucleolar RNA SNORD3 [K14483]
  135052924: small nucleolar RNA SNORD3 [K14483]
  135052925: small nucleolar RNA SNORD3 [K14483]
  135052926: small nucleolar RNA SNORD3 [K14483]
  135052927: small nucleolar RNA SNORD3 [K14483]
  135052928: small nucleolar RNA SNORD3 [K14483]
  135052929: small nucleolar RNA SNORD3 [K14483]
  135052930: small nucleolar RNA SNORD3 [K14483]
  135052932: small nucleolar RNA SNORD3 [K14483]
  135052933: small nucleolar RNA SNORD3 [K14483]
  135052934: small nucleolar RNA SNORD3 [K14483]
  135052935: small nucleolar RNA SNORD3 [K14483]
  135052936: small nucleolar RNA SNORD3 [K14483]
  135052937: small nucleolar RNA SNORD3 [K14483]
  135052938: small nucleolar RNA SNORD3 [K14483]
  135052940: small nucleolar RNA SNORD3 [K14483]
  135052941: small nucleolar RNA SNORD3 [K14483]
  135052942: small nucleolar RNA SNORD3 [K14483]
  135052944: small nucleolar RNA SNORD3 [K14483]
  135052945: small nucleolar RNA SNORD3 [K14483]
  135052946: small nucleolar RNA SNORD3 [K14483]
  135052947: small nucleolar RNA SNORD3 [K14483]
  135052948: small nucleolar RNA SNORD3 [K14483]
  135052949: small nucleolar RNA SNORD3 [K14483]
  135052950: small nucleolar RNA SNORD3 [K14483]
  135052951: small nucleolar RNA SNORD3 [K14483]
  135052952: small nucleolar RNA SNORD3 [K14483]
  135052953: small nucleolar RNA SNORD3 [K14483]
  135052956: small nucleolar RNA SNORD3 [K14483]
  135052957: small nucleolar RNA SNORD3 [K14483]
  135052958: small nucleolar RNA SNORD3 [K14483]
  135052959: small nucleolar RNA SNORD3 [K14483]
  135052960: small nucleolar RNA SNORD3 [K14483]
  135052961: small nucleolar RNA SNORD3 [K14483]
  135052962: small nucleolar RNA SNORD3 [K14483]
  135052963: small nucleolar RNA SNORD3 [K14483]
  135052964: small nucleolar RNA SNORD3 [K14483]
  135052965: small nucleolar RNA SNORD3 [K14483]
  135052967: small nucleolar RNA SNORD3 [K14483]
  135052968: small nucleolar RNA SNORD3 [K14483]
  135052969: small nucleolar RNA SNORD3 [K14483]
  135052970: small nucleolar RNA SNORD3 [K14483]
  135052972: small nucleolar RNA SNORD3 [K14483]
  135052973: small nucleolar RNA SNORD3 [K14483]
  135052974: small nucleolar RNA SNORD3 [K14483]
  135052975: small nucleolar RNA SNORD3 [K14483]
  135052976: small nucleolar RNA SNORD3 [K14483]
  135052978: small nucleolar RNA SNORD3 [K14483]
  135052980: small nucleolar RNA SNORD3 [K14483]
  135052981: small nucleolar RNA SNORD3 [K14483]
  135052982: small nucleolar RNA SNORD3 [K14483]
  135052983: small nucleolar RNA SNORD3 [K14483]
  135052984: small nucleolar RNA SNORD3 [K14483]
  135052985: small nucleolar RNA SNORD3 [K14483]
  135052986: small nucleolar RNA SNORD3 [K14483]
  135052987: small nucleolar RNA SNORD3 [K14483]
  135052988: small nucleolar RNA SNORD3 [K14483]
  135052989: small nucleolar RNA SNORD3 [K14483]
  135052991: small nucleolar RNA SNORD3 [K14483]
  135052993: small nucleolar RNA SNORD3 [K14483]
  135052994: small nucleolar RNA SNORD3 [K14483]
  135052995: small nucleolar RNA SNORD3 [K14483]
  135052996: small nucleolar RNA SNORD3 [K14483]
  135052997: small nucleolar RNA SNORD3 [K14483]
  135052998: small nucleolar RNA SNORD3 [K14483]
  135053000: small nucleolar RNA SNORD3 [K14483]
  135053002: small nucleolar RNA SNORD3 [K14483]
  135053004: small nucleolar RNA SNORD3 [K14483]
  135053005: small nucleolar RNA SNORD3 [K14483]
  135053006: small nucleolar RNA SNORD3 [K14483]
  135053007: small nucleolar RNA SNORD3 [K14483]
  135053008: small nucleolar RNA SNORD3 [K14483]
  135053009: small nucleolar RNA SNORD3 [K14483]
  135053010: small nucleolar RNA SNORD3 [K14483]
  135053011: small nucleolar RNA SNORD3 [K14483]
  135053012: small nucleolar RNA SNORD3 [K14483]
  135053014: small nucleolar RNA SNORD3 [K14483]
  135053015: small nucleolar RNA SNORD3 [K14483]
  135053016: small nucleolar RNA SNORD3 [K14483]
  135053017: small nucleolar RNA SNORD3 [K14483]
  135053018: small nucleolar RNA SNORD3 [K14483]
  135053020: small nucleolar RNA SNORD3 [K14483]
  135053021: small nucleolar RNA SNORD3 [K14483]
  135053022: small nucleolar RNA SNORD3 [K14483]
  135053024: small nucleolar RNA SNORD3 [K14483]
  135053026: small nucleolar RNA SNORD3 [K14483]
  135053028: small nucleolar RNA SNORD3 [K14483]
  135053029: small nucleolar RNA SNORD3 [K14483]
  135053030: small nucleolar RNA SNORD3 [K14483]
  135053032: small nucleolar RNA SNORD3 [K14483]
  135053033: small nucleolar RNA SNORD3 [K14483]
  135053035: small nucleolar RNA SNORD3 [K14483]
  135053036: small nucleolar RNA SNORD3 [K14483]
  135053038: small nucleolar RNA SNORD3 [K14483]
  135053039: small nucleolar RNA SNORD3 [K14483]
  135053040: small nucleolar RNA SNORD3 [K14483]
  135053041: small nucleolar RNA SNORD3 [K14483]
  135053042: small nucleolar RNA SNORD3 [K14483]
  135053043: small nucleolar RNA SNORD3 [K14483]
  135053045: small nucleolar RNA SNORD3 [K14483]
  135053046: small nucleolar RNA SNORD3 [K14483]
  135053047: small nucleolar RNA SNORD3 [K14483]
  135053049: small nucleolar RNA SNORD3 [K14483]
  135053050: small nucleolar RNA SNORD3 [K14483]
  135053051: small nucleolar RNA SNORD3 [K14483]
  135053052: small nucleolar RNA SNORD3 [K14483]
  135053053: small nucleolar RNA SNORD3 [K14483]
  135053054: small nucleolar RNA SNORD3 [K14483]
  135053056: small nucleolar RNA SNORD3 [K14483]
  135053057: small nucleolar RNA SNORD3 [K14483]
  135053061: small nucleolar RNA SNORD3 [K14483]
  135053062: small nucleolar RNA SNORD3 [K14483]
  135053063: small nucleolar RNA SNORD3 [K14483]
  135053064: small nucleolar RNA SNORD3 [K14483]
  135053066: small nucleolar RNA SNORD3 [K14483]
  135053067: small nucleolar RNA SNORD3 [K14483]
  135053068: small nucleolar RNA SNORD3 [K14483]
  135053069: small nucleolar RNA SNORD3 [K14483]
  135053070: small nucleolar RNA SNORD3 [K14483]
  135053072: small nucleolar RNA SNORD3 [K14483]
  135053073: small nucleolar RNA SNORD3 [K14483]
  135053074: small nucleolar RNA SNORD3 [K14483]
  135053075: small nucleolar RNA SNORD3 [K14483]
  135053076: small nucleolar RNA SNORD3 [K14483]
  135053077: small nucleolar RNA SNORD3 [K14483]
  135053078: small nucleolar RNA SNORD3 [K14483]
  135053079: small nucleolar RNA SNORD3 [K14483]
  135053080: small nucleolar RNA SNORD3 [K14483]
  135053082: small nucleolar RNA SNORD3 [K14483]
  135053084: small nucleolar RNA SNORD3 [K14483]
  135053085: small nucleolar RNA SNORD3 [K14483]
  135053086: small nucleolar RNA SNORD3 [K14483]
  135053087: small nucleolar RNA SNORD3 [K14483]
  135053088: small nucleolar RNA SNORD3 [K14483]
  135053089: small nucleolar RNA SNORD3 [K14483]
  135053090: small nucleolar RNA SNORD3 [K14483]
  135053091: small nucleolar RNA SNORD3 [K14483]
  135053092: small nucleolar RNA SNORD3 [K14483]
  135053093: small nucleolar RNA SNORD3 [K14483]
  135053095: small nucleolar RNA SNORD3 [K14483]
  135053096: small nucleolar RNA SNORD3 [K14483]
  135053098: small nucleolar RNA SNORD3 [K14483]
  135053099: small nucleolar RNA SNORD3 [K14483]
  135053100: small nucleolar RNA SNORD3 [K14483]
  135053101: small nucleolar RNA SNORD3 [K14483]
  135053102: small nucleolar RNA SNORD3 [K14483]
  135053103: small nucleolar RNA SNORD3 [K14483]
  135053104: small nucleolar RNA SNORD3 [K14483]
  135053105: small nucleolar RNA SNORD3 [K14483]
  135053107: small nucleolar RNA SNORD3 [K14483]
  135053108: small nucleolar RNA SNORD3 [K14483]
  135053109: small nucleolar RNA SNORD3 [K14483]
  135053110: small nucleolar RNA SNORD3 [K14483]
  135053111: small nucleolar RNA SNORD3 [K14483]
  135053112: small nucleolar RNA SNORD3 [K14483]
  135053114: small nucleolar RNA SNORD3 [K14483]
